A KEGG organism pathway
Organism: Lactococcus cremoris subsp. cremoris KW2 (Prokaryotes > Bacteria > Bacilli > Lactococcus)
Genes are placed on KEGG's reference pathway by orthology. The organism may not use every step.

## Reaction sequence 1 (genes listed for only part of it)
(1) D-Glucose 1-phosphate => UDP-glucose. UTP + D-Glucose 1-phosphate <=> Diphosphate + UDP-glucose (R00289, EC 2.7.7.9). Catalysed by UTP--glucose-1-phosphate uridylyltransferase: galU (kw2_1325).
(2) UDP-glucose => Amylose. Reaction R00292. No gene is listed for this step.
(3) From the substrate of step 1: D-Glucose 1-phosphate => ADP-glucose. ATP + D-Glucose 1-phosphate <=> Diphosphate + ADP-glucose (R00948, EC 2.7.7.27). Catalysed by glucose-1-phosphate adenylyltransferase: glgC (kw2_0636), glgD (kw2_0637).
(4) ADP-glucose => Amylose. ADP-glucose + Amylose <=> ADP + Amylose (R02421, EC 2.4.1.21). Catalysed by starch synthase: glgA (kw2_0638).
(5) Amylose <=> Starch (R02110, EC 2.4.1.18). Catalysed by 1,4-alpha-glucan branching enzyme: glgB (kw2_0133).

## Further reactions
  Starch => D-Glucose 1-phosphate. Starch + Orthophosphate <=> Amylose + D-Glucose 1-phosphate (R02111, EC 2.4.1.1). Catalysed by glycogen phosphorylase: glgP (kw2_0639); 4-alpha-glucanotransferase: kw2_0635.
  D-Glucose => D-Glucose 6-phosphate. ATP + D-Glucose <=> ADP + D-Glucose 6-phosphate (R00299, EC 2.7.1.2). Catalysed by glucokinase: kw2_2077.
  beta-D-Glucose 1-phosphate <=> D-Glucose 6-phosphate (R11310, EC 5.4.2.6). Catalysed by beta-phosphoglucomutase: pgmB (kw2_0435).
  D-Glucose 6-phosphate <=> D-Fructose 6-phosphate (R00771, EC 5.3.1.9). Catalysed by glucose-6-phosphate isomerase: kw2_2228.
  alpha,alpha-Trehalose => alpha,alpha'-Trehalose 6-phosphate. alpha,alpha-Trehalose + Protein N(pi)-phospho-L-histidine <=> alpha,alpha'-Trehalose 6-phosphate + Protein histidine (R02780, EC 2.7.1.201). Catalysed by sugar PTS system EIIA component: kw2_0432.
  Cellobiose => 6-Phospho-beta-D-glucosyl-(1,4)-D-glucose. Protein N(pi)-phospho-L-histidine + Cellobiose <=> Protein histidine + 6-Phospho-beta-D-glucosyl-(1,4)-D-glucose (R11172, EC 2.7.1.205). Catalysed by cellobiose PTS system EIIA component: kw2_0418; cellobiose PTS system EIIB component: kw2_0417; cellobiose PTS system EIIC component: kw2_0168, kw2_0420, kw2_0767.
  6-Phospho-beta-D-glucosyl-(1,4)-D-glucose => D-Glucose 6-phosphate + D-Glucose. 6-Phospho-beta-D-glucosyl-(1,4)-D-glucose + H2O <=> D-Glucose + D-Glucose 6-phosphate (R00839, EC 3.2.1.86). Catalysed by 6-phospho-beta-glucosidase: kw2_0171, kw2_0421, kw2_0768, kw2_1336, kw2_1398, kw2_1436, kw2_1638.
  Starch <=> Dextrin + Maltose (R02112, EC 3.2.1.1, 3.2.1.133). Catalysed by alpha-amylase: kw2_1646; cyclomaltodextrinase / maltogenic alpha-amylase / neopullulanase: kw2_1649.
  Maltose => D-Glucose. Maltose + H2O <=> 2 D-Glucose (R00028, EC 3.2.1.20). Catalysed by alpha-glucosidase: kw2_0640, kw2_1645.
  Maltose => D-Glucose + beta-D-Glucose 1-phosphate. Maltose + Orthophosphate <=> D-Glucose + beta-D-Glucose 1-phosphate (R01555, EC 2.4.1.8). Catalysed by maltose phosphorylase: kw2_1644.
  Maltose => Maltose 6'-phosphate. Protein N(pi)-phospho-L-histidine + Maltose <=> Protein histidine + Maltose 6'-phosphate (R04111, EC 2.7.1.208). Catalysed by sugar PTS system EIIA component: kw2_0432.
  Maltose => D-Glucose + Amylose. Amylose + n D-Glucose <=> n Maltose (R05196, EC 2.4.1.25). Catalysed by 4-alpha-glucanotransferase: kw2_0635.
  Cyclomaltodextrin => Maltodextrin. Cyclomaltodextrin + H2O <=> Maltodextrin (R03122, EC 3.2.1.54). Catalysed by cyclomaltodextrinase / maltogenic alpha-amylase / neopullulanase: kw2_1649.
  Maltodextrin => Maltose. Maltodextrin + H2O <=> Maltose (R11262, EC 3.2.1.1, 3.2.1.133). Catalysed by alpha-amylase: kw2_1646; cyclomaltodextrinase / maltogenic alpha-amylase / neopullulanase: kw2_1649.
  Sucrose => D-Glucose + D-Fructose. Sucrose + H2O <=> D-Fructose + D-Glucose (R00801, EC 3.2.1.20). Catalysed by alpha-glucosidase: kw2_0640, kw2_1645.
  D-Fructose => D-Fructose 6-phosphate. ATP + D-Fructose <=> ADP + D-Fructose 6-phosphate (R00760, EC 2.7.1.4). Catalysed by fructokinase: kw2_1434.
  Sucrose => Sucrose 6-phosphate. Sucrose + Protein N(pi)-phospho-L-histidine <=> Sucrose 6-phosphate + Protein histidine (R00811, EC 2.7.1.211). Catalysed by sucrose PTS system EIIBCA or EIIBC component: murP (kw2_1078).
  1,3-beta-D-Glucan => D-Glucose. 1,3-beta-D-Glucan + H2O <=> D-Glucose + 1,3-beta-D-Glucan (R00308, EC 3.2.1.58). Catalysed by glucan 1,3-beta-glucosidase: kw2_1119.

Name of this pathway: Starch and sucrose metabolism - Lactococcus cremoris subsp. cremoris KW2
KEGG pathway llw00500
Class: Metabolism > Carbohydrate metabolism

## Modules complete in this genome
  Glycogen biosynthesis, glucose-1P => glycogen/starch (M00854)
